Citric Acid Cycle in Thermodesulfovibrio yellowstonii DSM 11347
Subsystem of EMBL GEMs Thermodesulfovibrio yellowstonii DSM 11347, a genome-scale metabolic model of Thermodesulfovibrio yellowstonii DSM 11347. It holds 5 reactions and 6 genes.
The model file names no subsystems; reactions are grouped by the subsystem or pathway that their identifiers have in BiGG, VMH, KEGG or MetaCyc, so a group may be only a fragment of its pathway.

reaction | equation | compartment | EC | gene rule | PMID
Aconitase | Citrate ⇌ Isocitrate | cytosol | 4.2.1.3 | YP_002248956.1 | -
Aconitase (half-reaction B, Isocitrate hydro-lyase) | Cis-Aconitate + H2O ⇌ Isocitrate | cytosol | 4.2.1.3 | YP_002248956.1 | -
Aconitase (half-reaction A, Citrate hydro-lyase) | Citrate ⇌ Cis-Aconitate + H2O | cytosol | 4.2.1.3 | YP_002248956.1 | -
Fumarase | Fumarate + H2O ⇌ L-Malate | cytosol | 4.2.1.2 | YP_002248301.1 and YP_002248302.1 | -
Malate dehydrogenase | L-Malate + NAD+ ⇌ H+ + NADH + Oxaloacetate | cytosol | 1.1.1.37 | YP_002249382.1 or YP_002249432.1 or YP_002249826.1 | -